anthocyanin biosynthesis

Organism: Mimulus guttatus
Source: MguttatusCyc enzyme list, placed on PMN pathways by enzyme name (computationally predicted pathway/genome database)

Reactions in order:
1. a (2R,3S,4S)-leucoanthocyanidin + 2-oxoglutarate + dioxygen => a (4S)- 2,3-dehydroflavan-3,4-diol + succinate + CO2 + H2O (EC 1.14.20.4; RXN-18348)
   enzyme: anthocyanidin synthase, encoded by Migut.B00573, Migut.E01023
2. a (4S)- 2,3-dehydroflavan-3,4-diol + H+ => an anthocyanidin with a 3-hydroxy group + H2O (RXN-18349; spontaneous)
3. UDP-α-D-glucose + an anthocyanidin with a 3-hydroxy group => an anthocyanidin-3-O-β-D-glucoside + UDP + H+ (EC 2.4.1.115; 2.4.1.115-RXN)
   enzyme: anthocyanidin 3-O-glucosyltransferase, encoded by Migut.L00300, Migut.N00513

Genes (4): Migut.B00573, Migut.E01023, Migut.L00300, Migut.N00513

Identifier: PWY-5125
Synonyms: cyanidin 3-O-glucoside biosynthesis
Pathway class: Anthocyanin Biosynthesis
Linked pathways: leucopelargonidin and leucocyanidin biosynthesis; (2R,3S,4S)-leucopelargonidin -> leucopelargonidin and leucocyanidin biosynthesis; (2R,3S,4S)-leucocyanidin -> leucopelargonidin and leucocyanidin biosynthesis
Evidence in the reference record: experimental
References: PMID 11130659, 14561507, 16084717, 15282635, 12828368, 11960739, 11820759, 14552794, 16106293, 11796114, 16494872, 10074715, 11316805, 12240335, 15647808, 15807784, 8819318, 11743081, 3970546, 16464150, 15882656, 12586894, 10938372, 14675436, 11117881, 12789508, 15860424

Summary (from the reference record of this pathway):
General background: Anthocyanins are water-soluble, secondary plant products that constitute a major subgroup (about 15 to 20%) of flavonoids. Almost all vascular plants possess basic anthocyanins such as pelargonidin-3-O-glucoside and cyaniding-3-O-glucoside (this pathway) responsible for the red to magenta coloration of flowers and fruits and delphinidin-3-O-glucoside (anthocyanin biosynthesis (delphinidin 3-O-glucoside)) introducing blue tones to the floral organs of plants [PMID 11130659]. Anthocyanins play important roles as pigments of flowers and fruits in numerous plants across the plant kingdom to attract insects for pollination and act as protectants against UV-B irradiation [PMID 14561507]. They also exhibit anti-oxidant activities and therefore may serve as potential anticancer [PMID 16084717] and anti-arteriosclerosis compounds in human health [PMID 15282635] [PMID 12828368] [PMID 11960739]. Anthocyanines constitute biological active metabolites that also modulate inter-species relationships being intimately connected with the co-existence of plants with, e.g. insects, mammals, and birds [PMID 11820759]. About the pathway: Enzymes: The crucial step in this pathway is the oxidation of leucoanthocyanidins to generate respective cyanidins. Despite of intensive research over the last years (e.g. [PMID 14552794] [PMID 16106293]) this enzymatic step is still not completely understood and requires further study. Anthocyanidin synthase (ANS), a 2-oxoglutarate iron-dependent oxygenase, catalyzes the penultimate step in the biosynthesis of the anthocyanin class of flavonoids [PMID 11796114]. Anthocyanidin synthase catalyzes the in vitro conversion of leucoanthocyanidins to dihydroflavonol and flavonol intermediates (cis- and trans-isoforms) and to a minor degree anthocyanidins. In addition, (+)-catechin was found to be accepted by the ANS forming a 4,4-dimer of the oxidized (+)-catechin [PMID 16494872]. The formation of colored anthocyanidins such as pelargonidin and cyanidin from colorless leucoanthocyanidins (leucopelargonidin, leucocyanidin) was detected by the ANS-catalyzed reaction in the presence of ferrous ion, 2-oxoglutarate and ascorbate, being followed by acidification with HCI [PMID 10074715]. It has been shown that recombinant ANSs from several model plant species, snapdragon, petunia, torenia, and maize, catalyze the formation of anthocyanidins in vitro through a 2-oxoglutarate-dependent oxidation of corresponding leucoanthocyanidins [PMID 11316805]. Assuming that the site of initial oxidation is the same for anthocyanidin and dihydroflavonol formation, evidence is presented for initial oxidation at the C-3 position of the flavonoid C-ring and for two bifurcating steps during catalysis by anthocyanidin synthase [PMID 12240335]. It is assumed that the anthocyanidin synthase proceeds via stereospecific hydroxylation at the C-3 atom of the leucocyanidins which furthermore spontaneously dehydrate and finally form stable isomers, i.e. anthocyanidin pseudobase (3-flaven-2,3-diol). The other enzyme of the pathway, UDPG: flavonoid 3-O-glucosyltransferase (3-UGT) is considered as a final enzyme necessary for producing the earliest stable anthocyanin molecules in plant cells. Glucosylation is one of the most prominent modifications of compounds involved in plant secondary metabolism and often represents final steps within a pathway [PMID 15647808]. Flavonoid 3-O-glucosyltransferases catalyzing red to magenta colored anthocyanins have been identified in many plant genera such as Arabidopsis [PMID 15807784] and Gentiana [PMID 8819318]. Regulation: The flavonoid biosynthetic pathway belongs to one of the most intensely studied areas of plant secondary metabolism [PMID 11743081] and provides probably the best-investigated regulatory system in plants [PMID 15860424]. It has long been suggested that enzymes involved in the phenylpropanoid and flavonoid pathweay form multienzyme complexes that channel substrates towards required metabolic routes and entail a complex regulation [PMID 3970546]. Anthocyanin and proanthocyanin biosynthesis is basically regulated by transcription factors with MYB or helix-loop-helix (HLH) domains and a WD40 protein. Those proteins are able to mutually interact in response to the demand of the plant resulting in the activation of corresponding structural pigmentation genes [PMID 16464150] [PMID 15882656] [PMID 12586894]. Little is known so far what regulates the regulators, but light and plant hormones have been established to be central to the expression of anthocyanin biosynthetic genes [PMID 16464150]. Transport: Anthocyanins are known to be accumulated in vacuoles where the acidic environment finally causes the alteration from colorless to colored pigments. A growing body of evidence specifies that flavonoid synthesis takes place in the cytoplasm indicating that a transport step is involved in the overall biosynthesis scheme [PMID 16464150]. Genes encoding glutathione S-transferases (GST's) linked to the sequestration of anthocyanins into the tonoplast have been found in Petunia (AN9) [PMID 10938372], carnation [PMID 12789508] and Arabidopsis (TT19) [PMID 14675436]. Besides transporters that bind to certain anthocyanins and carry them to the vacuole special intravacuolar bodies, i.e. anthocyanic vacuolar inclusions (AVIs) have been found to be involved in the transport and/or accumulation of anthocyanins. They appear to serve as anthocyanin traps concentrating the pigments (preferentially anthocyanidin 3,5-diglycosides) to a proteinaceous matrix [PMID 11117881].
